Organism: Letharia columbiana. Proteins placed by automatic annotation (unreviewed entries).

Member: trehalose-phosphatase (EC 3.1.3.12). Genes: HO173_007651 (A0A8H6FT98)
  alpha,alpha-trehalose 6-phosphate + H2O = alpha,alpha-trehalose + phosphate [RHEA:23420]

Pathway: trehalose biosynthesis (glycan biosynthesis) in Letharia columbiana.
